A KEGG organism pathway
Organism: Ornithorhynchus anatinus (platypus) (Eukaryotes > Animals > Mammals > Monotremata)
Projected from a reference pathway through KEGG orthologs, so not all of it need apply to this organism.

Genes:
ADA (100077360): adenosine deaminase-like [K01488; EC 3.5.4.4]
CD40 (114806068): tumor necrosis factor receptor superfamily member 5 [K03160]
CD40LG (100083615): CD40 ligand-like [K03161]
UNG (100076883): uracil-DNA glycosylase-like [K03648; EC 3.2.2.27]
IL2RG (114812802): cytokine receptor common subunit gamma [K05070]
IL7R (100078445): interleukin-7 receptor subunit alpha-like [K05072]
TNFRSF13B (100080237): tumor necrosis factor receptor superfamily member 13B-like [K05150]
TAP1 (100088116): antigen peptide transporter 1 [K05653; EC 7.4.2.14]
TAP2 (100529066): transporter 2, ATP-binding cassette, sub-family B (MDR/TAP) [K05654; EC 7.4.2.14]
LCK (100078190): tyrosine-protein kinase Lck-like [K05856; EC 2.7.10.2]
100090811: T-cell surface glycoprotein CD3 delta chain [K06450]
CD3E (103164647): T-cell surface glycoprotein CD3 epsilon chain [K06451]
CD4 (103165339): T-cell surface glycoprotein CD4 isoform X1 [K06454]
CD8A (103171162): T-cell surface glycoprotein CD8 alpha chain [K06458]
100680829: uncharacterized LOC100680829 [K06459]
103171163: T-cell surface glycoprotein CD8 beta chain [K06459]
114805475: T-cell surface glycoprotein CD8 beta chain [K06459]
CD19 (107546899): B-lymphocyte antigen CD19 [K06465]
PTPRC (100074271): protein tyrosine phosphatase, receptor type, C [K06478; EC 3.1.3.48]
CD79A (100078737): uncharacterized LOC100078737 [K06506]
103169167: immunoglobulin lambda-like polypeptide 1 [K06554]
100092162: uncharacterized LOC100092162 [K06713]
ICOS (114813267): inducible T-cell costimulator isoform X1 [K06713]
100078549: uncharacterized LOC100078549 [K06856]
100091720: ig heavy chain V-III region VH26-like [K06856]
103166634: immunoglobulin heavy chain [K06856]
IKBKG (100073613): NF-kappa-B essential modulator-like [K07210]
ZAP70 (100084852): zeta-chain (TCR) associated protein kinase 70kDa [K07360; EC 2.7.10.2]
BTK (100080912): Bruton agammaglobulinemia tyrosine kinase [K07370; EC 2.7.10.2]
BLNK (100074213): B-cell linker protein-like [K07371]
CIITA (100086874): class II, major histocompatibility complex, transactivator [K08060; EC 2.7.11.1]
RFX5 (114808063): regulatory factor X 5 [K08061]
RFXANK (100082668): DNA-binding protein RFXANK-like [K08062]
RFXAP (100080809): regulatory factor X-associated protein [K08063]
AIRE (100083198): autoimmune regulator-like [K10603]
RAG1 (100077097): V(D)J recombination-activating protein 1 [K10628; EC 2.3.2.27]
DCLRE1C (100085149): DNA cross-link repair 1C [K10887; EC 3.1.-.-]
RAG2 (100073666): V(D)J recombination-activating protein 2 [K10988]
AICDA (100085951): activation-induced cytidine deaminase-like [K10989; EC 3.5.4.38]
JAK3 (100085612): tyrosine-protein kinase JAK3 [K11218; EC 2.7.10.2]
ORAI1 (100079447): calcium release-activated calcium channel protein 1-like [K16056]

The pathway described above: Primary immunodeficiency - Ornithorhynchus anatinus (platypus)
KEGG pathway oaa05340
Class: Human Diseases > Immune disease

Primary immunodeficiencies (PIs) are a heterogeneous group of disorders, which affect cellular and humoral immunity or non-specific host defense mechanisms mediated by complement proteins, and cells such as phagocytes and natural killer (NK) cells. These disorders of the immune system cause increased susceptibility to infection, autoimmune disease, and malignancy. Most of PIs are due to genetic defects that affect cell maturation or function at different levels during hematopoiesis. Disruption of the cellular immunity is observed in patients with defects in T cells or both T and B cells. These cellular immunodeficiencies comprise 20% of all PIs. Disorders of humoral immunity affect B-cell differentiation and antibody production. They account for 70% of all PIs.
